A KEGG organism pathway
Organism: Pirellula staleyi (Prokaryotes > Bacteria > Planctomycetota > Pirellula)
The steps and any description are KEGG's general ones. This genome's genes are matched to them by orthology.

## Reaction sequence 1 (genes listed for only part of it)
Step 1: Acetyl-CoA + Oxaloacetate <=> Citrate. Citrate + CoA <=> Acetyl-CoA + H2O + Oxaloacetate (R00351, EC 2.3.3.1, 2.3.3.5). Catalysed by citrate synthase: Psta_1931; 2-methylcitrate synthase: Psta_3158.
Step 2: Citrate <=> Isocitrate. Citrate <=> cis-Aconitate + H2O (R01325, EC 4.2.1.3). Catalysed by aconitate hydratase: Psta_2259. Then: Isocitrate <=> cis-Aconitate + H2O (R01900, EC 4.2.1.3). Catalysed by aconitate hydratase: Psta_2259. Alternatively: Citrate <=> Isocitrate (R01324, EC 4.2.1.3). Catalysed by aconitate hydratase: Psta_2259.
Step 3: Isocitrate <=> 2-Oxoglutarate. Isocitrate + NAD+ <=> 2-Oxoglutarate + CO2 + NADH + H+ (R00709, EC 1.1.1.41). Catalysed by isocitrate dehydrogenase (NAD+): Psta_0983.
Step 4: 2-Oxoglutarate + Enzyme N6-(lipoyl)lysine => [Dihydrolipoyllysine-residue succinyltransferase] S-succinyldihydrolipoyllysine. Reaction R00621 then R03316 or R01700. No gene is listed for this step.
Step 5: [Dihydrolipoyllysine-residue succinyltransferase] S-succinyldihydrolipoyllysine <=> Succinyl-CoA + Enzyme N6-(dihydrolipoyl)lysine. Reaction R02570. No gene is listed for this step.
Step 6: Enzyme N6-(dihydrolipoyl)lysine <=> Enzyme N6-(lipoyl)lysine. Enzyme N6-(dihydrolipoyl)lysine + NAD+ <=> Enzyme N6-(lipoyl)lysine + NADH + H+ (R07618, EC 1.8.1.4). Catalysed by dihydrolipoyl dehydrogenase: Psta_3895.
- Alternative to steps 4-5: 2-Oxoglutarate <=> Succinyl-CoA. 2 Reduced ferredoxin + Succinyl-CoA + CO2 + 2 H+ <=> 2 Oxidized ferredoxin + 2-Oxoglutarate + CoA (R01197, EC 1.2.7.11, 1.2.7.3). Catalysed by 2-oxoglutarate/2-oxoacid ferredoxin oxidoreductase subunit alpha: Psta_0805; 2-oxoglutarate/2-oxoacid ferredoxin oxidoreductase subunit beta: Psta_0806.
Step 7: Succinyl-CoA <=> Succinate. ATP + Succinate + CoA <=> ADP + Orthophosphate + Succinyl-CoA (R00405, EC 6.2.1.5). Catalysed by succinyl-CoA synthetase alpha subunit: Psta_4325; succinyl-CoA synthetase beta subunit: Psta_4326.
Step 8: Succinate <=> Fumarate. Quinone + Succinate <=> Hydroquinone + Fumarate (R02164, EC 1.3.5.1). Catalysed by succinate dehydrogenase flavoprotein subunit: Psta_0865; succinate dehydrogenase iron-sulfur subunit: Psta_0866; succinate dehydrogenase cytochrome b subunit: Psta_0864.
Step 9: Fumarate <=> (S)-Malate. (S)-Malate <=> Fumarate + H2O (R01082, EC 4.2.1.2). Catalysed by fumarate hydratase, class II: Psta_0788.
Step 10: (S)-Malate <=> Oxaloacetate. (S)-Malate + NAD+ <=> Oxaloacetate + NADH + H+ (R00342, EC 1.1.1.37). Catalysed by malate dehydrogenase: Psta_4330.

## Reaction sequence 2
Step 1: Pyruvate + Thiamin diphosphate => 2-(alpha-Hydroxyethyl)thiamine diphosphate. Pyruvate + Thiamin diphosphate <=> 2-(alpha-Hydroxyethyl)thiamine diphosphate + CO2 (R00014, EC 1.2.4.1). Catalysed by pyruvate dehydrogenase E1 component: Psta_3897.
Step 2: 2-(alpha-Hydroxyethyl)thiamine diphosphate + Enzyme N6-(lipoyl)lysine <=> [Dihydrolipoyllysine-residue acetyltransferase] S-acetyldihydrolipoyllysine + Thiamin diphosphate (R03270, EC 1.2.4.1). Catalysed by pyruvate dehydrogenase E1 component: Psta_3897.
Step 3: [Dihydrolipoyllysine-residue acetyltransferase] S-acetyldihydrolipoyllysine <=> Acetyl-CoA + Enzyme N6-(dihydrolipoyl)lysine. Acetyl-CoA + Enzyme N6-(dihydrolipoyl)lysine <=> CoA + [Dihydrolipoyllysine-residue acetyltransferase] S-acetyldihydrolipoyllysine (R02569, EC 2.3.1.12). Catalysed by pyruvate dehydrogenase E2 component (dihydrolipoyllysine-residue acetyltransferase): Psta_3898.
- Alternative to steps 1-3: Pyruvate => Acetyl-CoA. Pyruvate + CoA + NAD+ <=> Acetyl-CoA + CO2 + NADH + H+ (R00209, EC 1.2.1.104). Catalysed by pyruvate dehydrogenase E1 component: Psta_3897; dihydrolipoyl dehydrogenase: Psta_3895; pyruvate dehydrogenase E2 component (dihydrolipoyllysine-residue acetyltransferase): Psta_3898. Alternatively: 2 Reduced ferredoxin + Acetyl-CoA + CO2 + 2 H+ <=> 2 Oxidized ferredoxin + Pyruvate + CoA (R01196, EC 1.2.7.11). Catalysed by 2-oxoglutarate/2-oxoacid ferredoxin oxidoreductase subunit alpha: Psta_0805; 2-oxoglutarate/2-oxoacid ferredoxin oxidoreductase subunit beta: Psta_0806.
Step 4: Enzyme N6-(dihydrolipoyl)lysine <=> Enzyme N6-(lipoyl)lysine. Reaction R07618 (Psta_3895), as in step 6 of reaction sequence 1.

## Further reactions
- Oxaloacetate => Phosphoenolpyruvate. ATP + Oxaloacetate <=> ADP + Phosphoenolpyruvate + CO2 (R00341, EC 4.1.1.49). Catalysed by phosphoenolpyruvate carboxykinase (ATP): Psta_1553, Psta_2290.
- Pyruvate => Oxaloacetate. ATP + Pyruvate + HCO3- <=> ADP + Orthophosphate + Oxaloacetate (R00344, EC 6.4.1.1). Catalysed by pyruvate carboxylase: Psta_2726.

## Compounds on the reference map, across all species
Pyruvate; Acetyl-CoA; 2-Oxoglutarate; Oxaloacetate; Succinate; Thiamin diphosphate; Phosphoenolpyruvate; Succinyl-CoA; Fumarate; (S)-Malate; Citrate; Isocitrate; cis-Aconitate; 2-(alpha-Hydroxyethyl)thiamine diphosphate; Oxalosuccinate; 3-Carboxy-1-hydroxypropyl-ThPP; Enzyme N6-(lipoyl)lysine; Enzyme N6-(dihydrolipoyl)lysine; [Dihydrolipoyllysine-residue succinyltransferase] S-succinyldihydrolipoyllysine; [Dihydrolipoyllysine-residue acetyltransferase] S-acetyldihydrolipoyllysine

Name of this pathway: Citrate cycle (TCA cycle) - Pirellula staleyi
KEGG pathway psl00020
Class: Metabolism > Carbohydrate metabolism

The citrate cycle (TCA cycle, Krebs cycle) is an important aerobic pathway for the final steps of the oxidation of carbohydrates and fatty acids. The cycle starts with acetyl-CoA, the activated form of acetate, derived from glycolysis and pyruvate oxidation for carbohydrates and from beta oxidation of fatty acids. The two-carbon acetyl group in acetyl-CoA is transferred to the four-carbon compound of oxaloacetate to form the six-carbon compound of citrate. In a series of reactions two carbons in citrate are oxidized to CO2 and the reaction pathway supplies NADH for use in the oxidative phosphorylation and other metabolic processes. The pathway also supplies important precursor metabolites including 2-oxoglutarate. At the end of the cycle the remaining four-carbon part is transformed back to oxaloacetate. According to the genome sequence data, many organisms seem to lack genes for the full cycle, but contain genes for specific segments.

## Modules complete in this genome
- Citrate cycle, first carbon oxidation, oxaloacetate => 2-oxoglutarate (M00010)
- Citrate cycle, second carbon oxidation, 2-oxoglutarate => oxaloacetate (M00011)
- Gluconeogenesis, oxaloacetate => fructose-6P (M00003)
- Citrate cycle (TCA cycle, Krebs cycle) (M00009)
- Pyruvate oxidation, pyruvate => acetyl-CoA (M00307)
- Methylcitrate cycle (M00982)

## Related pathways
- Glycolysis / Gluconeogenesis; Ascorbate and aldarate metabolism; Fatty acid biosynthesis; Fatty acid degradation; Oxidative phosphorylation; Arginine biosynthesis; Alanine, aspartate and glutamate metabolism; Valine, leucine and isoleucine degradation; Tyrosine metabolism; D-Amino acid metabolism; Glyoxylate and dicarboxylate metabolism
